Sulfur relay system - Halorhabdus utahensis
KEGG pathway hut04122
Organism: Halorhabdus utahensis (Prokaryotes > Archaea > Methanobacteriota > Halorhabdus)
Genes are placed on KEGG's reference pathway by orthology. The organism may not use every step.
Only part of this genome's gene assignments is listed here.
Class: Genetic Information Processing > Folding, sorting and degradation

Interactions and regulation (reference wiring, genes placed by orthology)
  Key: -> activation, -| inhibition, => induced expression, =| repressed expression, --- binding, -+- dissociation, ..> indirect effect, -/- lost interaction, ... state change.
  Huta_0016 [moaD] -> Huta_0039 [MOCS2B]

Genes
  Huta_0512: tRNA uracil 4-sulfurtransferase [K03151; EC 2.8.1.4]
  Huta_1926: sulfur carrier protein [K03154]
  Huta_0039: molybdopterin synthase catalytic subunit [K03635; EC 2.8.1.12]
  Huta_0016: sulfur-carrier protein [K03636]
  Huta_0017: cyclic pyranopterin monophosphate synthase [K03637; EC 4.6.1.17]
  Huta_0040: molybdopterin adenylyltransferase [K03638; EC 2.7.7.75]
  Huta_0169: GTP 3',8-cyclase [K03639; EC 4.1.99.22]
  Huta_2083: tRNA 2-thiouridine synthesizing protein A [K04085; EC 2.8.1.-]
